Organism: Avicennia marina
Source: MapMan bin assignment (PLAZA 5.0)

Chaperone component (2):
MSTRG.12099, MSTRG.25524

Membrane anchor component PEX3 (2):
MSTRG.4560, MSTRG.9285

PEX3-recruiting component PEX16 (1):
MSTRG.20784

MapMan bin: Protein translocation > peroxisome > PEX19 insertion system
Identifier: 23.4.2
Parent bin: Protein translocation > peroxisome
Child terms with annotated genes: Protein translocation > peroxisome > PEX19 insertion system > chaperone component PEX19 (2); Protein translocation > peroxisome > PEX19 insertion system > membrane anchor component PEX3 (2); Protein translocation > peroxisome > PEX19 insertion system > PEX3-recruiting component PEX16 (1)
